Segatella hominis HDD12

Carbohydrate-active enzymes of this genome, by CAZy family (locus or protein name [GenBank protein]).
Taxonomy ID: 2518605
Lineage: cellular organisms; Bacteria; Pseudomonadati; FCB group; Bacteroidota/Chlorobiota group; Bacteroidota; Bacteroidia; Bacteroidales; Prevotellaceae; Segatella
Glycoside Hydrolases (GH) in 111 proteins; GlycosylTransferases (GT) in 48 proteins; Polysaccharide Lyases (PL) in 6 proteins; Carbohydrate Esterases (CE) in 13 proteins; Carbohydrate-Binding Modules (CBM) in 20 proteins

GH2 (9): KUA50_016585 [WOZ83038.1]; KUA50_011720 [WOZ82926.1]; KUA50_010335 [WOZ82920.1]; KUA50_001405 [WOZ81650.1]; KUA50_001865 [WOZ81738.1]; KUA50_001155 [WOZ81607.1]; KUA50_012405 [WOZ80838.1]; KUA50_013970 (GalA) [WOZ81125.1]; KUA50_013710 [WOZ81074.1]
GH3 (7): KUA50_007810 (BglX) [WOZ82810.1]; KUA50_016760 (Xyl3A) [WOZ83066.1]; KUA50_013415 [WOZ82946.1]; KUA50_007660 [WOZ82788.1]; KUA50_007805 [WOZ82896.1]; KUA50_014775 (Xyl3A) [WOZ81263.1]; KUA50_000050 [WOZ81393.1]
GH5 (5): KUA50_002265 [WOZ81812.1]; KUA50_000030 [WOZ81389.1]; KUA50_002300 [WOZ81818.1]; KUA50_014685 [WOZ81247.1]; KUA50_002270 [WOZ81813.1]
GH10 (2): KUA50_013310 [WOZ80999.1]; KUA50_014715 [WOZ81253.1]
GH13 (6): KUA50_005415 [WOZ82401.1]; KUA50_007795 [WOZ82809.1]; KUA50_009975 [WOZ80389.1]; KUA50_009920 [WOZ80379.1]; KUA50_002380 [WOZ81833.1]; KUA50_009925 (PulA) [WOZ80380.1]
GH16 (1): KUA50_003045 [WOZ81956.1]
GH20 (2): KUA50_007335 [WOZ82731.1]; KUA50_011725 [WOZ80716.1]
GH23 (2): KUA50_004700 [WOZ82268.1]; KUA50_004730 [WOZ82274.1]
GH23+CBM50 (1): KUA50_007760 [WOZ82803.1]
GH24 (2): KUA50_007855 [WOZ82819.1]; KUA50_012700 [WOZ80893.1]
GH25 (4): KUA50_004610 [WOZ82251.1]; KUA50_004650 [WOZ82258.1]; KUA50_004170 [WOZ82857.1]; KUA50_002940 [WOZ81937.1]
GH26 (1): KUA50_002310 [WOZ81820.1]
GH28 (4): KUA50_014080 [WOZ82949.1]; KUA50_001305 [WOZ81634.1]; KUA50_001715 [WOZ81709.1]; KUA50_013125 [WOZ80965.1]
GH28+CBM111 (1): KUA50_001615 [WOZ81691.1]
GH28+GH105 (1): KUA50_001665 [WOZ81700.1]
GH29 (1): KUA50_003440 [WOZ82027.1]
GH31 (3): KUA50_001150 [WOZ81606.1]; KUA50_001160 [WOZ81608.1]; KUA50_014770 [WOZ81262.1]
GH32 (1): KUA50_014895 [WOZ81284.1]
GH35 (1): KUA50_013285 [WOZ80995.1]
GH36 (2): KUA50_013985 [WOZ81127.1]; KUA50_011580 [WOZ80688.1]
GH43 (8): KUA50_009875 [WOZ82914.1]; KUA50_016610 [WOZ83043.1]; KUA50_016590 [WOZ83039.1]; KUA50_014765 [WOZ81261.1]; KUA50_009880 [WOZ80371.1]; KUA50_008615 [WOZ80138.1]; KUA50_013315 [WOZ81000.1]; KUA50_009490 [WOZ80302.1]
GH43+CBM6 (1): KUA50_014795 [WOZ81267.1]
GH43+CBM6+GH43+CBM91 (1): KUA50_014805 [WOZ82960.1]
GH43+CBM6+GH8 (1): KUA50_014755 [WOZ81259.1]
GH43+CBM91 (4): KUA50_003745 [WOZ82088.1]; KUA50_014675 [WOZ81245.1]; KUA50_014815 [WOZ81269.1]; KUA50_014550 [WOZ81223.1]
GH43+GH43+GH43 (1): KUA50_007630 [WOZ82783.1]
GH51 (4): KUA50_006260 [WOZ82537.1]; KUA50_006590 [WOZ82600.1]; KUA50_009860 [WOZ80369.1]; KUA50_010340 [WOZ80457.1]
GH53 (1): KUA50_013705 [WOZ81073.1]
GH57 (1): KUA50_001600 [WOZ81688.1]
GH67 (1): KUA50_013290 [WOZ82945.1]
GH73 (2): KUA50_015745 [WOZ83141.1]; KUA50_012570 [WOZ80870.1]
GH73+CBM50 (1): KUA50_006370 [WOZ82558.1]
GH82 (1): KUA50_012920 (fragment) [WOZ80930.1]
GH85+CBM32 (1): KUA50_016775 [WOZ83069.1]
GH89 (1): KUA50_002840 [WOZ81919.1]
GH92 (4): KUA50_016790 [WOZ83072.1]; KUA50_016795 [WOZ83073.1]; KUA50_014100 [WOZ81148.1]; KUA50_014095 [WOZ81147.1]
GH94 (1): KUA50_000095 [WOZ81402.1]
GH95 (2): KUA50_014810 [WOZ82961.1]; KUA50_013495 [WOZ81035.1]
GH97 (3): KUA50_011875 [WOZ82932.1]; KUA50_014930 [WOZ81291.1]; KUA50_009930 [WOZ80381.1]
GH105 (3): KUA50_001720 [WOZ81710.1]; KUA50_010330 [WOZ80456.1]; KUA50_009455 [WOZ80295.1]
GH106 (1): KUA50_001725 [WOZ81711.1]
GH125 (1): KUA50_016785 [WOZ83071.1]
GH127 (1): KUA50_001870 [WOZ82838.1]
GH130 (2): KUA50_016780 [WOZ83070.1]; KUA50_002315 [WOZ81821.1]
GH133 (1): KUA50_001590 [WOZ81686.1]
GH146 (1): KUA50_014800 [WOZ81268.1]
GH154 (1): KUA50_010325 [WOZ80455.1]
GH182 (1): KUA50_016605 [WOZ83042.1]
GT2 (21): KUA50_005555 [WOZ82423.1]; KUA50_007260 [WOZ82718.1]; KUA50_006045 [WOZ82507.1]; KUA50_001985 [WOZ81758.1]; KUA50_003050 [WOZ81957.1]; KUA50_000400 [WOZ81461.1]; KUA50_011425 [WOZ80665.1]; KUA50_010880 [WOZ80560.1]; KUA50_001255 [WOZ81626.1]; KUA50_011390 [WOZ80658.1]; KUA50_011850 [WOZ80736.1]; KUA50_000335 [WOZ81448.1]; KUA50_000435 [WOZ81468.1]; KUA50_013815 [WOZ81095.1]; KUA50_011375 [WOZ80655.1]; KUA50_010430 [WOZ80475.1]; KUA50_000365 [WOZ81454.1]; KUA50_011855 [WOZ80737.1]; KUA50_003030 [WOZ81954.1]; KUA50_011395 [WOZ80659.1]; KUA50_010975 [WOZ80579.1]
GT3 (1): KUA50_006140 [WOZ82519.1]
GT4 (5): KUA50_010980 [WOZ80580.1]; KUA50_011400 [WOZ80660.1]; KUA50_000450 [WOZ81471.1]; KUA50_000510 [WOZ81483.1]; KUA50_001595 [WOZ81687.1]
GT5 (1): KUA50_003585 (fragment) [WOZ82056.1]
GT8 (1): KUA50_011385 [WOZ80657.1]
GT14 (1): KUA50_010870 [WOZ80558.1]
GT23 (1): KUA50_003055 [WOZ81958.1]
GT26 (1): KUA50_000560 [WOZ81492.1]
GT28 (1): KUA50_013535 (MurG) [WOZ81043.1]
GT30 (1): KUA50_014210 [WOZ82952.1]
GT32 (1): KUA50_000410 [WOZ81463.1]
GT35 (1): KUA50_006135 (GlgP) [WOZ82518.1]
GT51 (3): KUA50_003360 [WOZ82014.1]; KUA50_003565 (MtgA) [WOZ82052.1]; KUA50_002780 [WOZ81907.1]
GT113 (1): KUA50_011380 [WOZ80656.1]
GT119 (2): KUA50_013540 [WOZ81044.1]; KUA50_014965 (RodA) [WOZ81298.1]
GT122 (1): KUA50_003065 [WOZ81960.1]
GTnc (5): KUA50_005820 [WOZ82466.1]; KUA50_011885 [WOZ80741.1]; KUA50_011820 [WOZ80730.1]; KUA50_000340 [WOZ81449.1]; KUA50_000545 [WOZ81489.1]
PL1 (1): KUA50_001655 [WOZ81698.1]
PL9 (1): KUA50_001275 [WOZ81629.1]
PL11 (2): KUA50_001855 [WOZ81737.1]; KUA50_001850 [WOZ81736.1]
PL40 (1): KUA50_012950 (fragment) [WOZ80935.1]
CE4 (1): KUA50_001045 [WOZ81585.1]
CE6+CBM48+CEnc (1): KUA50_014735 [WOZ82959.1]
CE7 (1): KUA50_012265 [WOZ82936.1]
CE8 (1): KUA50_007770 [WOZ82805.1]
CE11 (1): KUA50_003375 [WOZ82853.1]
CE12 (2): KUA50_005110 [WOZ82867.1]; KUA50_016550 [WOZ83031.1]
CE12+CE12 (1): KUA50_001860 [WOZ82837.1]
CE20 (1): KUA50_013040 [WOZ80951.1]
CEnc (2): KUA50_006310 [WOZ82546.1]; KUA50_001645 [WOZ81696.1]
CEnc+CBMnc (1): KUA50_014730 [WOZ81255.1]
CBM20+GH77 (1): KUA50_009935 [WOZ80382.1]
CBM48+GH13 (1): KUA50_004045 [WOZ82146.1]
CBM50 (2): KUA50_003135 [WOZ81974.1]; KUA50_010060 [WOZ80405.1]
CBM105+PL1+CBM77 (1): KUA50_013690 [WOZ81071.1]